One subsystem of EMBL GEMs Granulicella rosea DSM 18704, a genome-scale metabolic model of Granulicella rosea DSM 18704: 3 reactions and 5 genes.
The model file names no subsystems; reactions are grouped by the subsystem or pathway that their identifiers have in BiGG, VMH, KEGG or MetaCyc, so a group may be only a fragment of its pathway.

1. Beta-glucosidase, EC 3.2.1.74
   H2O + Cellobiose → 2 D-Glucose  (cytosol)
   Genes: WP_089409924.1 or WP_089409981.1

2. Alpha glucosidase, EC 3.2.1.20
   H2O + Maltose → 2 D-Glucose  (cytosol)
   Genes: WP_089406432.1 or WP_089407864.1

3. Alpha,alpha-trehalase, EC 3.2.1.28
   H2O + Trehalose → 2 D-Glucose  (extracellular space)
   Genes: WP_089407940.1

Subsystem: Starch and sucrose metabolism